FAD biosynthesis in Sphingomonas horti

Class: Cofactor biosynthesis. Proteins placed by automatic annotation (unreviewed entries).

Sub-pathway: FAD from FMN
Step 1 of 1: FAD synthase (EC 2.7.7.2); riboflavin kinase (EC 2.7.1.26). Genes: GON01_14630 (A0A6I4J4B0)
  FMN + ATP + H(+) = FAD + diphosphate [RHEA:17237]
  riboflavin + ATP = FMN + ADP + H(+) [RHEA:14357]
